Pentose phosphate pathway in unclassified Lachnospiraceae (metagenomic species pangenome msp_1819)
Subsystem of Gut microbiome atlas model msp_1819, a genome-scale metabolic model of unclassified Lachnospiraceae (metagenomic species pangenome msp_1819). It holds 12 reactions.
The model file names no subsystems; reactions are grouped by the subsystem or pathway that their identifiers have in BiGG, VMH, KEGG or MetaCyc, so a group may be only a fragment of its pathway.

1. ATP:D-ribose 5-phosphotransferase, EC 2.7.1.15
   ATP + D-Ribose => ADP + ribose-5-phosphate  (cytosol)

2. ATP:D-ribose-5-phosphate pyrophosphotransferase, EC 2.7.6.1
   ATP + ribose-5-phosphate => AMP + PRPP  (cytosol)

3. D-Ribose-5-phosphate ketol-isomerase, EC 5.3.1.6
   ribose-5-phosphate <=> D-Ribulose5-phosphate  (cytosol)

4. D-Ribulose-5-phosphate 3-epimerase, EC 5.1.3.1
   D-Ribulose5-phosphate <=> D-Xylulose5-phosphate  (cytosol)

5. D-Ribose 1,5-phosphomutase, EC 5.4.2.2, 5.4.2.7
   Ribose 1-phosphate <=> ribose-5-phosphate  (cytosol)

6. D-gluconate:NADP+ oxidoreductase, EC 1.1.1.215
   NADPH + H+ + 2-Dehydro-D-gluconate => NADP + GLCN  (cytosol)

7. 2-Deoxy-D-ribose 1-phosphate 1,5-phosphomutase, EC 5.4.2.7
   deoxyribose-1-phosphate <=> deoxyribose-5-phosphate  (cytosol)

8. 2-Deoxy-D-ribose-5-phosphate acetaldehyde-lyase, EC 4.1.2.4
   deoxyribose-5-phosphate <=> Acetaldehyde + Glyceraldehyde3-phosphate  (cytosol)

9. Sedoheptulose-7-phosphate:D-glyceraldehyde-3-phosphate, EC 2.2.1.1
   Glyceraldehyde3-phosphate + Sedoheptulose7-phosphate => ribose-5-phosphate + D-Xylulose5-phosphate  (cytosol)

10. 2-dehydro-3-deoxy-D-gluconate-6-phosphate, EC 4.1.2.14
   2-Keto-3-deoxy-6-phosphogluconate <=> Pyruvate + Glyceraldehyde3-phosphate  (cytosol)

11. Deoxyribokinase, EC 2.7.1.15
   ADP + deoxyribose-5-phosphate <=> ATP + Thyminose  (cytosol)

12. glycerate kinase, EC 2.7.1.31
   ATP + Glycerate => ADP + 2-Phospho-D-glycerate  (cytosol)